Cytoskeleton organisation > microtubular network > microtubule dynamics > cortical microtubule organisation > regulatory protein (CORD)
Selaginella moellendorffii, MapMan bin assignment (PLAZA 5.0)

Identifier: 20.1.5.4.2
Parent bin: Cytoskeleton organisation > microtubular network > microtubule dynamics > cortical microtubule organisation

Genes assigned to this bin (2):
- SMO347G0028
- SMO351G0407
